L-arginine degradation via AST pathway in Sphingobium cloacae

Class: Amino-acid degradation. Proteins placed by automatic annotation (unreviewed entries).

Sub-pathway: L-glutamate and succinate from L-arginine
Step 2 of 5: N-succinylarginine dihydrolase (EC 3.5.3.23). Genes: astB (SCLO_1009730, A0A1E1F0H7)
  N(2)-succinyl-L-arginine + 2 H2O + 2 H(+) = N(2)-succinyl-L-ornithine + 2 NH4(+) + CO2 [RHEA:19533]
